Pathway: Glutathione metabolism - Paragemmobacter aquarius
KEGG pathway geh00480
Organism: Paragemmobacter aquarius (Prokaryotes > Bacteria > Alphaproteobacteria > Paragemmobacter)
Genes are placed on KEGG's reference pathway by orthology. The organism may not use every step.
Class: Metabolism > Metabolism of other amino acids

[Glutathione biosynthesis, glutamate => glutathione (module M00118, complete in this genome)]
Step 1: L-Glutamate => gamma-L-Glutamyl-L-cysteine. ATP + L-Glutamate + L-Cysteine <=> ADP + Orthophosphate + gamma-L-Glutamyl-L-cysteine (R00894, EC 6.3.2.2). Catalysed by glutamate---cysteine ligase: HYN69_02405.
Step 2: gamma-L-Glutamyl-L-cysteine => Glutathione. ATP + gamma-L-Glutamyl-L-cysteine + Glycine <=> ADP + Orthophosphate + Glutathione (R00497, EC 6.3.2.3). Catalysed by glutathione synthase: HYN69_14945.

[Further reactions]
- 5-Oxoproline => L-Glutamate. ATP + 5-Oxoproline + 2 H2O <=> ADP + Orthophosphate + L-Glutamate (R00251, EC 3.5.2.9). Catalysed by 5-oxoprolinase (ATP-hydrolysing): HYN69_14240; 5-oxoprolinase (ATP-hydrolysing) subunit A: HYN69_10410.
- NADPH + Glutathione disulfide => NADP+ + Glutathione. 2 Glutathione + NADP+ <=> Glutathione disulfide + NADPH + H+ (R00115, EC 1.8.1.7). Catalysed by glutathione reductase (NADPH): gor (HYN69_03910).
- Glutathione => Glutathione disulfide. Hydrogen peroxide + 2 Glutathione <=> Glutathione disulfide + 2 H2O (R00274, EC 1.11.1.9). Catalysed by glutathione peroxidase: HYN69_03965.
- Glutathione => Cys-Gly + L-Glutamate. Glutathione + H2O <=> Cys-Gly + L-Glutamate (R00494, EC 3.4.19.13). Catalysed by gamma-glutamyltranspeptidase / glutathione hydrolase: HYN69_16355.
- Cys-Gly => Glycine + L-Cysteine. Cys-Gly + H2O <=> L-Cysteine + Glycine (R00899, EC 3.4.11.1, 3.4.11.2). Catalysed by leucyl aminopeptidase: HYN69_00920, HYN69_08965; aminopeptidase N: HYN69_07240.
- Glutathione + L-Amino acid => (5-L-Glutamyl)-L-amino acid + Cys-Gly. Glutathione + L-Amino acid <=> Cys-Gly + (5-L-Glutamyl)-L-amino acid (R01262, EC 2.3.2.2). Catalysed by gamma-glutamyltranspeptidase / glutathione hydrolase: HYN69_16355.
- RX + Glutathione => R-S-Glutathione. RX + Glutathione <=> Halide + R-S-Glutathione (R03522, EC 2.5.1.18). Catalysed by glutathione S-transferase: HYN69_11795, HYN69_16965, HYN69_09315, HYN69_01705, HYN69_14935, HYN69_15755, HYN69_12750, HYN69_14605.
- R-S-Glutathione => R-S-Cysteinylglycine + L-Glutamate. R-S-Glutathione + H2O <=> R-S-Cysteinylglycine + L-Glutamate (R03916, EC 2.3.2.2). Catalysed by gamma-glutamyltranspeptidase / glutathione hydrolase: HYN69_16355.
- R-S-Cysteinylglycine => S-Substituted L-cysteine + Glycine. R-S-Cysteinylglycine + H2O <=> S-Substituted L-cysteine + Glycine (R04951, EC 3.4.11.1, 3.4.11.2). Catalysed by leucyl aminopeptidase: HYN69_00920, HYN69_08965; aminopeptidase N: HYN69_07240.
- Glutathione <=> Cys-Gly + 5-Oxoproline (R11861, EC 4.3.2.7). Catalysed by glutathione-specific gamma-glutamylcyclotransferase: HYN69_16025, HYN69_13045.
- Glutathione => Glutathione disulfide. 2 Glutathione + ROOH <=> Glutathione disulfide + H2O + ROH (R12578, EC 1.11.1.27). Catalysed by glutaredoxin/glutathione-dependent peroxiredoxin: HYN69_01595.
- NADP+ => NADPH. Isocitrate + NADP+ <=> 2-Oxoglutarate + CO2 + NADPH + H+ (R00267, EC 1.1.1.42). Catalysed by isocitrate dehydrogenase: HYN69_08315, HYN69_13265.
- NADP+ => NADPH. beta-D-Glucose 6-phosphate + NADP+ <=> D-Glucono-1,5-lactone 6-phosphate + NADPH + H+ (R02736, EC 1.1.1.363, 1.1.1.49). Catalysed by glucose-6-phosphate 1-dehydrogenase: zwf (HYN69_08820).
- L-Ornithine => Putrescine. L-Ornithine <=> Putrescine + CO2 (R00670, EC 4.1.1.17). Catalysed by ornithine decarboxylase: HYN69_07300.

[Modules complete in this genome]
- Glutathione biosynthesis, glutamate => glutathione (M00118)
